Tetrahydrofolate biosynthesis in Halorubrum salinarum

Class: Cofactor biosynthesis. Proteins placed by automatic annotation (unreviewed entries).

Sub-pathway: 2-amino-4-hydroxy-6-hydroxymethyl-7,8-dihydropteridine diphosphate from 7,8-dihydroneopterin triphosphate
Step 3 of 4: dihydroneopterin aldolase (EC 4.1.2.25). Genes: mptD (HPS36_06425, A0A7D4BRK8)
  7,8-dihydroneopterin = 6-hydroxymethyl-7,8-dihydropterin + glycolaldehyde [RHEA:10540]
Step 4 of 4: 2-amino-4-hydroxy-6-hydroxymethyldihydropteridine diphosphokinase (EC 2.7.6.3). Genes: mptE (HPS36_13320, A0A7D3Y229)
  6-hydroxymethyl-7,8-dihydropterin + ATP = (7,8-dihydropterin-6-yl)methyl diphosphate + AMP + H(+) [RHEA:11412]
